EMBL GEMs Methylococcus capsulatus str Bath: Transport, extracellular
Organism: Methylococcus capsulatus str Bath
22 reactions and 10 genes.
The model file names no subsystems; reactions are grouped by the subsystem or pathway that their identifiers have in BiGG, VMH, KEGG or MetaCyc, so a group may be only a fragment of its pathway.

1. Acetaldehyde reversible transport (ACALDt)
   Acetaldehyde [extracellular space] <-> Acetaldehyde [cytosol]
   Genes: none (spontaneous)

2. D arabinose reversible transport (ARAB_Dt)
   D Arabinose [extracellular space] <-> D Arabinose [cytosol]

3. L arganine reversible transport via proton symport (ARGt2r)
   L-Arginine [extracellular space] + H+ [extracellular space] -> L-Arginine [cytosol] + H+ [cytosol]
   Genes: WP_010959705.1

4. Aspartate transport via proton symport (2 H) (ASPt2_2)
   L-Aspartate [extracellular space] + 2 H+ [extracellular space] -> L-Aspartate [cytosol] + 2 H+ [cytosol]
   Genes: WP_010961124.1

5. Benzoate transport (diffusion) (BZt)
   Benzoate [extracellular space] <-> Benzoate [cytosol]
   Genes: none (spontaneous)

6. CO2 transporter via diffusion (CO2t)
   CO2 [extracellular space] <-> CO2 [cytosol]
   Genes: none (spontaneous)

7. Ethanolamine transport via diffusion  extracellular (ETHAt)
   Ethanolamine [extracellular space] <-> Ethanolamine [cytosol]

8. Fumarate transport via proton symport (2 H) (FUMt2_2)
   Fumarate [extracellular space] + 2 H+ [extracellular space] -> Fumarate [cytosol] + 2 H+ [cytosol]
   Genes: WP_010961124.1

9. H2O transport via diffusion (H2Ot)
   H2O [extracellular space] <-> H2O [cytosol]
   Genes: none (spontaneous)

10. H2St
   Hydrogen sulfide [extracellular space] <-> Hydrogen sulfide [cytosol]
   Genes: none (spontaneous)

11. Potassium reversible transport  via proton symport (Kt2r)
   H+ [extracellular space] + Potassium [extracellular space] -> H+ [cytosol] + Potassium [cytosol]
   Genes: WP_010961014.1 or WP_010961286.1

12. Malate transport via proton symport (2 H) (MALt2_2)
   2 H+ [extracellular space] + L-Malate [extracellular space] -> 2 H+ [cytosol] + L-Malate [cytosol]
   Genes: WP_010961124.1

13. Sodium proton antiporter  HNA is 11 (NAt3_1)
   Sodium [cytosol] + H+ [extracellular space] -> H+ [cytosol] + Sodium [extracellular space]
   Genes: WP_010959893.1

14. Ammonia reversible transport (NH4t)
   Ammonium [extracellular space] <-> Ammonium [cytosol]
   Genes: WP_010961375.1 (can also be spontaneous)

15. O2 transport  diffusion (O2t)
   O2 [extracellular space] <-> O2 [cytosol]
   Genes: none (spontaneous)

16. Phosphate reversible transport via symport (PIt2r)
   H+ [extracellular space] + Phosphate [extracellular space] <-> H+ [cytosol] + Phosphate [cytosol]
   Genes: WP_010960307.1

17. L proline reversible transport via proton symport (PROt2r)
   H+ [extracellular space] + L-Proline [extracellular space] <-> H+ [cytosol] + L-Proline [cytosol]
   Genes: WP_010960794.1

18. Putrescine/ornithine antiporter (PTRCORNt7)
   Ornithine [cytosol] + Putrescine [extracellular space] <-> Putrescine [cytosol] + Ornithine [extracellular space]
   Genes: WP_010960056.1

19. Spermidine transport out via proton antiport (SPMDt3)
   Spermidine [cytosol] + H+ [extracellular space] -> H+ [cytosol] + Spermidine [extracellular space]
   Genes: WP_010961903.1

20. Succinate transport via proton symport (2 H) (SUCCt2_2)
   2 H+ [extracellular space] + Succinate [extracellular space] -> 2 H+ [cytosol] + Succinate [cytosol]
   Genes: WP_010961124.1

21. Succinate transport via proton symport (SUCCt2r)
   H+ [extracellular space] + Succinate [extracellular space] <-> H+ [cytosol] + Succinate [cytosol]
   Genes: WP_010961124.1

22. Xanthosine transport in via proton symport (XTSNt2)
   H+ [extracellular space] + Xanthosine [extracellular space] <-> H+ [cytosol] + Xanthosine [cytosol]

Genes: WP_010959705.1, WP_010961124.1, WP_010961014.1, WP_010961286.1, WP_010959893.1, WP_010961375.1, WP_010960307.1, WP_010960794.1, WP_010960056.1, WP_010961903.1